Lipid metabolism > lipid degradation > phospholipase activities > phospholipase D activities > phospholipase D (PLD-epsilon)
Dioscorea dumetorum, MapMan bin assignment (PLAZA 5.0)

Identifier: 5.7.2.4.4
Parent bin: Lipid metabolism > lipid degradation > phospholipase activities > phospholipase D activities

Genes assigned to this bin (1):
- DDU775G0144
